One subsystem of EMBL GEMs Mycobacterium peregrinum CSUR P2098, a genome-scale metabolic model of Mycobacterium peregrinum CSUR P2098: 38 reactions and 21 genes.
The model file names no subsystems; reactions are grouped by the subsystem or pathway that their identifiers have in BiGG, VMH, KEGG or MetaCyc, so a group may be only a fragment of its pathway.

1. Calcium (Ca+2) transport out via proton antiport (periplasm)
   Calcium [cytosol] + H+ [periplasm] -> H+ [cytosol] + Calcium [periplasm]
   Genes: WP_055110138.1

2. Calcium / sodium antiporter (1:1)
   Calcium [cytosol] + Sodium [periplasm] <-> Sodium [cytosol] + Calcium [periplasm]
   Genes: WP_055115842.1

3. Chloride transport out via proton antiport (2:1) (periplasm)
   H+ [cytosol] + 2 Chloride [periplasm] -> 2 Chloride [cytosol] + H+ [periplasm]
   Genes: WP_055116525.1

4. Cobalt (Co+2) ABC transporter (periplasm)
   ATP [cytosol] + Co2+ [cytosol] + H2O [cytosol] -> ADP [cytosol] + H+ [cytosol] + Phosphate [cytosol] + Co2+ [periplasm]
   Genes: WP_036432573.1 or WP_044518564.1 or WP_047039792.1

5. Cobalt (Co+2) transport out via proton antiport (periplasm)
   Co2+ [cytosol] + H+ [periplasm] -> H+ [cytosol] + Co2+ [periplasm]
   Genes: WP_019348708.1 or WP_033725373.1

6. Copper (Cu+2) ABC transporter (periplasm), EC 3.6.3.4
   ATP [cytosol] + Cu2+ [cytosol] + H2O [cytosol] -> ADP [cytosol] + H+ [cytosol] + Phosphate [cytosol] + Cu2+ [periplasm]
   Genes: WP_036432573.1 or WP_047039792.1

7. Glycosyl transferase
   Enterochelin + UDPglucose -> H+ + UDP + Enterobactin monoglycosylated  (cytosol)

8. Glycosyl transferase
   UDPglucose + Enterobactin monoglycosylated -> H+ + UDP + Salmochelin-S4  (cytosol)

9. FMNH2-dependent monooxygenase, EC 1.14.14.5
   Reduced FMN + Isethionic acid + O2 -> FMN + Glycolaldehyde + H+ + H2O + Sulfite  (cytosol)
   Genes: WP_055113110.1

10. FMNH2-dependent monooxygenase (methanesulfonate), EC 1.14.14.5
   Reduced FMN + Methanesulfonate + O2 -> Formaldehyde + FMN + H+ + H2O + Sulfite  (cytosol)
   Genes: WP_055113110.1

11. FMNH2-dependent monooxygenase (ethanesulfonate)
   Ethanesulfonate + Reduced FMN + O2 -> Acetaldehyde + FMN + H+ + H2O + Sulfite  (cytosol)
   Genes: WP_055113110.1

12. FMNH2-dependent monooxygenase (butanesulfonate), EC 1.14.14.5
   Butanesulfonate + Reduced FMN + O2 -> Butanal + FMN + H+ + H2O + Sulfite  (cytosol)
   Genes: WP_055113110.1

13. FMNH2-dependent monooxygenase (sulfoacetate)
   Reduced FMN + O2 + Sulfoacetate -> FMN + Glyoxylate + H+ + H2O + Sulfite  (cytosol)
   Genes: WP_055113110.1

14. Enterochelin transport (secretion periplasm)
   Enterochelin [periplasm] + H+ [periplasm] -> H+ [cytosol] + Enterochelin [extracellular space]

15. Mercury (Hg+2) ABC transporter (periplasm)
   ATP [cytosol] + H2O [cytosol] + Hg2+ [cytosol] -> ADP [cytosol] + H+ [cytosol] + Phosphate [cytosol] + Hg2+ [periplasm]
   Genes: WP_036432573.1 or WP_047039792.1

16. Mercury (Hg+2) transport out via proton antiport (periplasm)
   Hg2+ [cytosol] + H+ [periplasm] -> H+ [cytosol] + Hg2+ [periplasm]
   Genes: WP_033725373.1

17. Magnesium (Mg+2) ABC transporter (ubtake, periplasm), EC 3.6.3.2
   ATP [cytosol] + H2O [cytosol] + Magnesium [periplasm] -> ADP [cytosol] + H+ [cytosol] + Magnesium [cytosol] + Phosphate [cytosol]
   Genes: WP_055114049.1 or WP_055120709.1

18. Manganese (Mn+2) transport out via proton antiport (periplasm)
   Mn2+ [cytosol] + H+ [periplasm] -> H+ [cytosol] + Mn2+ [periplasm]
   Genes: WP_019348708.1 or WP_033725373.1

19. Molybdate transport via ABC system (periplasm), EC 3.6.3.29
   ATP [cytosol] + H2O [cytosol] + Molybdate [periplasm] -> ADP [cytosol] + H+ [cytosol] + Molybdate [cytosol] + Phosphate [cytosol]

20. Sodium proton antiporter (H:NA is 2) (periplasm)
   Sodium [cytosol] + 2 H+ [periplasm] -> 2 H+ [cytosol] + Sodium [periplasm]
   Genes: WP_055113316.1

21. Sodium transport out via proton antiport (cytoplasm to periplasm)
   Sodium [cytosol] + H+ [periplasm] -> H+ [cytosol] + Sodium [periplasm]
   Genes: WP_055112353.1 or WP_055116100.1 or WP_055116402.1

22. Ammonia reversible transport (periplasm)
   Ammonium [periplasm] <-> Ammonium [cytosol]
   Genes: none (spontaneous)

23. NO transport (diffusion)
   Nitric oxide [periplasm] <-> Nitric oxide [cytosol]
   Genes: none (spontaneous)

24. Salmochelin S4 transport secretion periplasm
   H+ [periplasm] + Salmochelin-S4 [periplasm] -> H+ [cytosol] + Salmochelin-S4 [extracellular space]

25. Sulfate transport via ABC system (periplasm), EC 3.6.3.25
   ATP [cytosol] + H2O [cytosol] + Sulfate [periplasm] -> ADP [cytosol] + H+ [cytosol] + Phosphate [cytosol] + Sulfate [cytosol]

26. Zinc (Zn+2) ABC transporter, efflux (periplasm), EC 3.6.3.5
   ATP [cytosol] + H2O [cytosol] + Zinc [cytosol] -> ADP [cytosol] + H+ [cytosol] + Phosphate [cytosol] + Zinc [periplasm]
   Genes: WP_036432573.1 or WP_047039792.1

27. Zinc (Zn+2) transport out via proton antiport (periplasm)
   Zinc [cytosol] + H+ [periplasm] -> H+ [cytosol] + Zinc [periplasm]
   Genes: WP_019348708.1 or WP_033725373.1

28. Cadmium (Cd+2) ABC transporter (periplasm), EC 3.6.3.46
   ATP [cytosol] + Cadmium [cytosol] + H2O [cytosol] -> ADP [cytosol] + H+ [cytosol] + Phosphate [cytosol] + Cadmium [periplasm]
   Genes: WP_036432573.1 or WP_047039792.1

29. Cadmium (+2) transport in via permease (no H+)
   Cadmium [periplasm] -> Cadmium [cytosol]

30. Cadmium (Cd+2) transport out via proton antiport (periplasm)
   Cadmium [cytosol] + H+ [periplasm] -> H+ [cytosol] + Cadmium [periplasm]
   Genes: WP_019348708.1 or WP_033725373.1

31. Iron (II) transport via ABC system (periplasm)
   ATP [cytosol] + H2O [cytosol] + Fe2+ [periplasm] -> ADP [cytosol] + Fe2+ [cytosol] + H+ [cytosol] + Phosphate [cytosol]
   Genes: WP_055115428.1 or WP_055117186.1

32. Iron (Fe+2) transport out via proton antiport (periplasm)
   Fe2+ [cytosol] + H+ [periplasm] -> H+ [cytosol] + Fe2+ [periplasm]
   Genes: WP_033725373.1

33. Iron (II) transport in via proton symport (periplasm)
   Fe2+ [periplasm] + H+ [periplasm] -> Fe2+ [cytosol] + H+ [cytosol]
   Genes: WP_055117316.1

34. Potassium transport in via proton symport (periplasm)
   H+ [periplasm] + Potassium [periplasm] -> H+ [cytosol] + Potassium [cytosol]
   Genes: WP_055112111.1 or WP_055113309.1 or WP_055116856.1

35. Potassium transport out via proton antiport (periplasm)
   Potassium [cytosol] + H+ [periplasm] -> H+ [cytosol] + Potassium [periplasm]
   Genes: WP_055116100.1 or WP_055116402.1

36. Nickle (Ni+2) ABC transporter (periplasm), EC 3.6.3.24
   ATP [cytosol] + H2O [cytosol] + Nickel [cytosol] -> ADP [cytosol] + H+ [cytosol] + Phosphate [cytosol] + Nickel [periplasm]
   Genes: WP_036432573.1 or WP_047039792.1

37. Nickel transport via ABC system (uptake, periplasm), EC 3.6.3.24
   ATP [cytosol] + H2O [cytosol] + Nickel [periplasm] -> ADP [cytosol] + H+ [cytosol] + Nickel [cytosol] + Phosphate [cytosol]
   Genes: WP_055114049.1 or WP_055120709.1

38. Nickle (Ni+2) transport out via proton antiport (periplasm)
   Nickel [cytosol] + H+ [periplasm] -> H+ [cytosol] + Nickel [periplasm]
   Genes: WP_019348708.1 or WP_033725373.1

Genes: WP_055110138.1, WP_055115842.1, WP_036432573.1, WP_047039792.1, WP_019348708.1, WP_033725373.1, WP_055116525.1, WP_044518564.1, WP_055113110.1, WP_055115428.1, WP_055117186.1, WP_055117316.1, WP_055112111.1, WP_055113309.1, WP_055116856.1, WP_055116100.1, WP_055116402.1, WP_055114049.1, WP_055120709.1, WP_055113316.1, WP_055112353.1

Subsystem: Inorganic Ion Transport and Metabolism